Path2Models BMID000000140317: Thiamine metabolism
Organism: Equus caballus
6 reactions and 4 genes.
The model assigns no subsystems; reactions are grouped by the KEGG pathway of their KEGG reaction, so a group may be only a fragment of its pathway. Arrows are two-way because the pipeline did not curate directions.

- Thiamin triphosphate + H2O ⇌ H(+) + Thiamine diphosphate + phosphate in the intracellular. Thiamin-triphosphate phosphohydrolase (EC 3.6.1.28), encoded by THTPA or TPK1. KEGG R00618.
- Thiamin triphosphate + ADP ⇌ ATP + Thiamine diphosphate in the intracellular. ATP:thiamine-diphosphate phosphotransferase (EC 2.7.4.15, 2.7.6.2), encoded by TPK1 or THTPA. KEGG R00616.
- H2O + Thiamine diphosphate ⇌ H(+) + thiamine(1+) monophosphate(2-) + phosphate in the intracellular. Thiamin diphosphate phosphohydrolase (EC 3.6.1.15), encoded by NTPCR. KEGG R00615.
- ATP + thiamine(1+) monophosphate(2-) ⇌ ADP + Thiamine diphosphate in the intracellular. ATP:thiamin-phosphate phosphotransferase (EC 2.7.4.16), encoded by NTPCR. KEGG R00617.
- H(+) + AMP + Thiamine diphosphate ⇌ ATP + Thiamine in the intracellular. ATP:thiamine diphosphotransferase (EC 2.7.6.2), encoded by TPK1. KEGG R00619.
- L-cysteine zwitterion + [Enzyme]-cysteine ⇌ L-alanine zwitterion + [Enzyme]-S-sulfanylcysteine in the intracellular. L-cysteine:[ThiI] sulfurtransferase (EC 2.8.1.7), encoded by NFS1. KEGG R07460.

Genes: THTPA, TPK1, NTPCR, NFS1